Pyridoxine 5'-phosphate biosynthesis in Allobosea caraganae

Class: Cofactor biosynthesis. Proteins placed by automatic annotation (unreviewed entries).

Sub-pathway: pyridoxine 5'-phosphate from D-erythrose 4-phosphate
Step 4 of 5: 4-hydroxythreonine-4-phosphate dehydrogenase (EC 1.1.1.262). Genes: pdxA (DWE98_14750, A0A370L6B5)
  4-(phosphooxy)-L-threonine + NAD(+) = 3-amino-2-oxopropyl phosphate + CO2 + NADH [RHEA:32275]
Step 5 of 5: pyridoxine 5'-phosphate synthase (EC 2.6.99.2). Genes: pdxJ (DWE98_13300, A0A370L5W4)
  3-amino-2-oxopropyl phosphate + 1-deoxy-D-xylulose 5-phosphate = pyridoxine 5'-phosphate + phosphate + 2 H2O + H(+) [RHEA:15265]
